Carbon fixation in photosynthetic organisms in Paraburkholderia fungorum
Subsystem of Paraburkholderia_fungorum_MAG_07__testmultiplegenomes_RAST_fbamodel_SEED_model (TheMEMOLab/SalmonMicrobialGenomeAtlas_SMGA), a genome-scale metabolic model of Paraburkholderia fungorum. It holds 4 reactions and 9 genes.
The model file names no subsystems; reactions are grouped by the subsystem or pathway that their identifiers have in BiGG, VMH, KEGG or MetaCyc, so a group may be only a fragment of its pathway.

1. Sedoheptulose 1,7-bisphosphate D-glyceraldehyde-3-phosphate-lyase (rxn01334_c0), EC 4.1.2.-, 4.1.2.13
   Sedoheptulose 1,7-bisphosphate ⇌ Glycerone-phosphate + D-Erythrose4-phosphate  (cytosol_0)
   Genes: Paraburkholderia_fungorum_MAG_07__testmultiplegenomes.RAST.CDS.6439 or Paraburkholderia_fungorum_MAG_07__testmultiplegenomes.RAST.CDS.661

2. D fructose 6 phosphate D erythrose 4 phosphate lyase adding phosphate acetyl phosphate forming (rxn00548_c0), EC 4.1.2.22
   Phosphate + D-fructose-6-phosphate ⇌ H2O + Acetylphosphate + D-Erythrose4-phosphate  (cytosol_0)
   Genes: Paraburkholderia_fungorum_MAG_07__testmultiplegenomes.RAST.CDS.650

3. D Fructose 6 phosphate D glyceraldehyde 3 phosphate glycolaldehyde transferase (rxn00785_c0), EC 2.2.1.1
   D-fructose-6-phosphate + Glyceraldehyde3-phosphate ⇌ D-Xylulose5-phosphate + D-Erythrose4-phosphate  (cytosol_0)
   Genes: (Paraburkholderia_fungorum_MAG_07__testmultiplegenomes.RAST.CDS.6305 or Paraburkholderia_fungorum_MAG_07__testmultiplegenomes.RAST.CDS.668) or Paraburkholderia_fungorum_MAG_07__testmultiplegenomes.RAST.CDS.7137 or Paraburkholderia_fungorum_MAG_07__testmultiplegenomes.RAST.CDS.7138

4. 3 phospho D glycerate carboxy lyase dimerizing D ribulose 1 5 bisphosphate forming (rxn00018_c0), EC 4.1.1.39
   H2O + CO2 + D-Ribulose 1,5-bisphosphate ⇌ 2 H+ + 2 3-Phosphoglycerate  (cytosol_0)
   Genes: Paraburkholderia_fungorum_MAG_07__testmultiplegenomes.RAST.CDS.6900 or Paraburkholderia_fungorum_MAG_07__testmultiplegenomes.RAST.CDS.7604